L-arginine biosynthesis in Streptomyces zhaozhouensis

Class: Amino-acid biosynthesis. Proteins placed by automatic annotation (unreviewed entries).

Sub-pathway: N(2)-acetyl-L-ornithine from L-glutamate
Step 1 of 4: amino-acid N-acetyltransferase (EC 2.3.1.1); glutamate N-acetyltransferase (EC 2.3.1.35). Genes: argJ (SAMN06297387_103147, A0A286DRU1), argJ (SAMN06297387_112142, A0A286DYR6)
  L-glutamate + acetyl-CoA = N-acetyl-L-glutamate + CoA + H(+) [RHEA:24292]
  N(2)-acetyl-L-ornithine + L-glutamate = N-acetyl-L-glutamate + L-ornithine [RHEA:15349]
Step 2 of 4: acetylglutamate kinase (EC 2.7.2.8). Genes: argB (SAMN06297387_103146, A0A286DRV1)
  N-acetyl-L-glutamate + ATP = N-acetyl-L-glutamyl 5-phosphate + ADP [RHEA:14629]
Step 3 of 4: N-acetyl-gamma-glutamyl-phosphate reductase (EC 1.2.1.38). Genes: argC (SAMN06297387_103148, A0A286DRW1)
  N-acetyl-L-glutamate 5-semialdehyde + phosphate + NADP(+) = N-acetyl-L-glutamyl 5-phosphate + NADPH + H(+) [RHEA:21588]
Step 4 of 4: acetylornithine transaminase (EC 2.6.1.11). Genes: argD (SAMN06297387_103145, A0A286DRW8)
  N(2)-acetyl-L-ornithine + 2-oxoglutarate = N-acetyl-L-glutamate 5-semialdehyde + L-glutamate [RHEA:18049]

Sub-pathway: carbamoyl phosphate from bicarbonate
Step 1 of 1: carbamoyl-phosphate synthase (glutamine-hydrolyzing) (EC 6.3.5.5). Genes: carA (SAMN06297387_10350, A0A286DRH8)
  hydrogencarbonate + L-glutamine + 2 ATP + H2O = carbamoyl phosphate + L-glutamate + 2 ADP + phosphate + 2 H(+) [RHEA:18633]
  L-glutamine + H2O = L-glutamate + NH4(+) [RHEA:15889]
Step 1 of 1: carbamoyl-phosphate synthase (glutamine-hydrolyzing) (EC 6.3.5.5); carbamoyl-phosphate synthase (ammonia) (EC 6.3.4.16). Genes: carB (SAMN06297387_10349, A0A286DRD9)
  hydrogencarbonate + L-glutamine + 2 ATP + H2O = carbamoyl phosphate + L-glutamate + 2 ADP + phosphate + 2 H(+) [RHEA:18633]
  hydrogencarbonate + NH4(+) + 2 ATP = carbamoyl phosphate + 2 ADP + phosphate + 2 H(+) [RHEA:18029]

Sub-pathway: L-arginine from L-ornithine and carbamoyl phosphate
Step 2 of 3: argininosuccinate synthase (EC 6.3.4.5). Genes: argG (SAMN06297387_103142, A0A286DRU4)
  L-citrulline + L-aspartate + ATP = 2-(N(omega)-L-arginino)succinate + AMP + diphosphate + H(+) [RHEA:10932]
Step 3 of 3: argininosuccinate lyase (EC 4.3.2.1). Genes: argH (SAMN06297387_103141, A0A286DRW9)
  2-(N(omega)-L-arginino)succinate = fumarate + L-arginine [RHEA:24020]

Not placed at a step:
Other members. Genes: SAMN06297387_1025 (A0A286DNG3), argR (SAMN06297387_103144, A0A286DS62)
